Pathway: Carbon fixation in photosynthetic organisms - Desulfuromonas soudanensis
KEGG pathway des00710
Organism: Desulfuromonas soudanensis (Prokaryotes > Bacteria > Thermodesulfobacteriota > Desulfuromonas)
Derived from the reference map by orthology, which does not show that the pathway is active here.
Class: Metabolism > Energy metabolism

## CAM (Crassulacean acid metabolism), dark (module M00168, complete in this genome)
(1) Phosphoenolpyruvate + CO2 => Oxaloacetate. Orthophosphate + Oxaloacetate <=> H2O + Phosphoenolpyruvate + CO2 (R00345, EC 4.1.1.31). Catalysed by phosphoenolpyruvate carboxylase: DSOUD_3509.
(2) Oxaloacetate => (S)-Malate. (S)-Malate + NAD+ <=> Oxaloacetate + NADH + H+ (R00342, EC 1.1.1.37). Catalysed by malate dehydrogenase: mdh (DSOUD_1472).

## CAM (Crassulacean acid metabolism), light (module M00169, complete in this genome)
(1) (S)-Malate <=> Pyruvate + CO2. (S)-Malate + NADP+ <=> Pyruvate + CO2 + NADPH + H+ (R00216, EC 1.1.1.40). Catalysed by malate dehydrogenase (oxaloacetate-decarboxylating)(NADP+): maeB (DSOUD_2061).
(2) Pyruvate => Phosphoenolpyruvate. ATP + Pyruvate + Orthophosphate <=> AMP + Phosphoenolpyruvate + Diphosphate (R00206, EC 2.7.9.1). Catalysed by pyruvate, orthophosphate dikinase: ppdK (DSOUD_3011).

## Reductive pentose phosphate cycle (Calvin cycle) (module M00165, partly present)
(1) CO2 + D-Ribulose 1,5-bisphosphate => 3-Phospho-D-glycerate. Reaction R00024. No gene is listed for this step.
(2) 3-Phospho-D-glycerate => 3-Phospho-D-glyceroyl phosphate. ATP + 3-Phospho-D-glycerate <=> ADP + 3-Phospho-D-glyceroyl phosphate (R01512, EC 2.7.2.3). Catalysed by phosphoglycerate kinase: pgk (DSOUD_1776).
(3) 3-Phospho-D-glyceroyl phosphate => D-Glyceraldehyde 3-phosphate. D-Glyceraldehyde 3-phosphate + Orthophosphate + NAD+ <=> 3-Phospho-D-glyceroyl phosphate + NADH + H+ (R01061, EC 1.2.1.12). Catalysed by glyceraldehyde 3-phosphate dehydrogenase (phosphorylating): gapA (DSOUD_1777), DSOUD_2977.
(4) D-Glyceraldehyde 3-phosphate <=> Glycerone phosphate (R01015, EC 5.3.1.1). Catalysed by triosephosphate isomerase (TIM): tpi (DSOUD_1775).
(5) D-Glyceraldehyde 3-phosphate + Glycerone phosphate => D-Fructose 1,6-bisphosphate. D-Fructose 1,6-bisphosphate <=> Glycerone phosphate + D-Glyceraldehyde 3-phosphate (R01068, EC 4.1.2.13). Catalysed by fructose-bisphosphate aldolase, class II: DSOUD_2976.
(6) D-Fructose 1,6-bisphosphate => D-Fructose 6-phosphate. D-Fructose 1,6-bisphosphate + H2O <=> D-Fructose 6-phosphate + Orthophosphate (R00762, EC 3.1.3.11). Catalysed by fructose-1,6-bisphosphatase I: fbp (DSOUD_1467).
(7) D-Fructose 6-phosphate + D-Glyceraldehyde 3-phosphate <=> D-Erythrose 4-phosphate + D-Xylulose 5-phosphate (R01067, EC 2.2.1.1). Catalysed by transketolase: tkt (DSOUD_0343), tklA (DSOUD_0656), tklB (DSOUD_0657).
(8) D-Erythrose 4-phosphate + Glycerone phosphate => Sedoheptulose 1,7-bisphosphate. Sedoheptulose 1,7-bisphosphate <=> Glycerone phosphate + D-Erythrose 4-phosphate (R01829, EC 4.1.2.13). Catalysed by fructose-bisphosphate aldolase, class II: DSOUD_2976.
(9) From the product of step 7: D-Erythrose 4-phosphate + D-Fructose 6-phosphate => Sedoheptulose 7-phosphate + D-Glyceraldehyde 3-phosphate. Sedoheptulose 7-phosphate + D-Glyceraldehyde 3-phosphate <=> D-Erythrose 4-phosphate + D-Fructose 6-phosphate (R08575, EC 2.2.1.2). Catalysed by transaldolase: DSOUD_3448.
(10) From the product of step 8: Sedoheptulose 1,7-bisphosphate => Sedoheptulose 7-phosphate. Reaction R01845. No gene is listed for this step.
(11) Sedoheptulose 7-phosphate + D-Glyceraldehyde 3-phosphate <=> D-Ribose 5-phosphate + D-Xylulose 5-phosphate (R01641, EC 2.2.1.1). Catalysed by transketolase: tkt, tklA, tklB.
(12) D-Ribose 5-phosphate <=> D-Ribulose 5-phosphate (R01056, EC 5.3.1.6). Catalysed by ribose 5-phosphate isomerase B: rpiB (DSOUD_2029).
(13) From the product of step 11: D-Xylulose 5-phosphate => D-Ribulose 5-phosphate. D-Ribulose 5-phosphate <=> D-Xylulose 5-phosphate (R01529, EC 5.1.3.1). Catalysed by ribulose-phosphate 3-epimerase: rpe (DSOUD_3434).
(14) D-Ribulose 5-phosphate => D-Ribulose 1,5-bisphosphate. Reaction R01523. No gene is listed for this step.

## Further reactions
  Oxaloacetate => Phosphoenolpyruvate. ATP + Oxaloacetate <=> ADP + Phosphoenolpyruvate + CO2 (R00341, EC 4.1.1.49). Catalysed by phosphoenolpyruvate carboxykinase (ATP): DSOUD_0091, DSOUD_1371.

## Modules complete in this genome
  CAM (Crassulacean acid metabolism), dark (M00168)
  CAM (Crassulacean acid metabolism), light (M00169)
